CAMK2B: predicted functional interactions
Reactome functional interaction network. Organism: Homo sapiens.

CAMK2B has a predicted functional interaction (classifier score) with FMR1 (0.94), FXR1 (0.93).